MapMan bin: Nutrient uptake > phosphorus assimilation
Species: Oryza alta
Database: MapMan bin assignment (PLAZA 5.0)
Identifier: 25.3
Parent bin: Nutrient uptake
Child terms with annotated genes: Nutrient uptake > phosphorus assimilation > phosphate signalling (16); Nutrient uptake > phosphorus assimilation > phosphate uptake (39); Nutrient uptake > phosphorus assimilation > phosphate homeostasis (8)

Nutrient uptake > phosphorus assimilation > phosphate signalling (16):
- GWHGAZTO045019
- GWHGAZTO023922
- GWHGAZTO060697
- GWHGAZTO008333
- GWHGAZTO091047
- GWHGAZTO077299
- GWHGAZTO088285
- GWHGAZTO024535
- GWHGAZTO068775
- GWHGAZTO074030
- GWHGAZTO039550
- GWHGAZTO027421
- GWHGAZTO045018
- GWHGAZTO092534
- GWHGAZTO017051
- GWHGAZTO043506

Nutrient uptake > phosphorus assimilation > phosphate uptake (39):
- GWHGAZTO028143
- GWHGAZTO000380
- GWHGAZTO038338
- GWHGAZTO008753
- GWHGAZTO028182
- GWHGAZTO077968
- GWHGAZTO027163
- GWHGAZTO077032
- GWHGAZTO049800
- GWHGAZTO000517
- GWHGAZTO061115
- GWHGAZTO028137
- GWHGAZTO056531
- GWHGAZTO000518
- GWHGAZTO064850
- GWHGAZTO022013
- GWHGAZTO004207
- GWHGAZTO077972
- GWHGAZTO087093
- GWHGAZTO038337
- GWHGAZTO090026
- GWHGAZTO022151
- GWHGAZTO052970
- GWHGAZTO052971
- GWHGAZTO022152
- GWHGAZTO072981
- GWHGAZTO008754
- GWHGAZTO041552
- GWHGAZTO012712
- GWHGAZTO087187
- GWHGAZTO038443
- GWHGAZTO022155
- GWHGAZTO061119
- GWHGAZTO028140
- GWHGAZTO021372
- GWHGAZTO042366
- GWHGAZTO000520
- GWHGAZTO028164
- GWHGAZTO077970

Nutrient uptake > phosphorus assimilation > phosphate homeostasis (8):
- GWHGAZTO081159
- GWHGAZTO053088
- GWHGAZTO093015
- GWHGAZTO075711
- GWHGAZTO025771
- GWHGAZTO036127
- GWHGAZTO085060
- GWHGAZTO041438
